Pathway: Ascorbate and aldarate metabolism - Aureibacter tunicatorum
KEGG pathway atk00053
Organism: Aureibacter tunicatorum (Prokaryotes > Bacteria > Bacteroidota > Aureibacter)
Genes are placed on KEGG's reference pathway by orthology. The organism may not use every step.
Class: Metabolism > Carbohydrate metabolism

UDP-GlcA/GalA biosynthesis, UDP-Glc => UDP-GlcA => UDP-GalA (module M00999, complete in this genome):
1) UDP-glucose => UDP-glucuronate. UDP-glucose + H2O + 2 NAD+ <=> UDP-glucuronate + 2 NADH + 2 H+ (R00286, EC 1.1.1.22). Catalysed by UDPglucose 6-dehydrogenase: ugd (AUTU_43730).
2) UDP-glucuronate <=> UDP-D-galacturonate (R01385, EC 5.1.3.6). Catalysed by UDP-glucuronate 4-epimerase: AUTU_43720.

Further reactions:
* D-Glucuronate <=> L-Gulonate. L-Gulonate + NADP+ <=> D-Glucuronate + NADPH + H+ (R01481, EC 1.1.1.2). Catalysed by alcohol dehydrogenase (NADP+): AUTU_09400.
* 2,5-Dioxopentanoate <=> 2-Oxoglutarate. 2,5-Dioxopentanoate + NADP+ + H2O <=> 2-Oxoglutarate + NADPH + H+ (R00264, EC 1.2.1.26). Catalysed by 2,5-dioxopentanoate dehydrogenase: aldH (AUTU_03370).

Modules complete in this genome:
* UDP-GlcA/GalA biosynthesis, UDP-Glc => UDP-GlcA => UDP-GalA (M00999)
